Organism: Citrus clementina
Source: MapMan bin assignment (PLAZA 5.0)

Genes assigned to this bin (3):
- LOC18041699 (nifU-like protein 2, chloroplastic)
- LOC18049948 (nifU-like protein 1, chloroplastic)
- LOC18055991 (nifU-like protein 3, chloroplastic)

MapMan bin: Coenzyme metabolism > iron-sulfur cluster assembly machinery > plastidial SUF system > transfer phase > scaffold protein (NFU1/2/3)
Identifier: 7.11.1.2.2
Parent bin: Coenzyme metabolism > iron-sulfur cluster assembly machinery > plastidial SUF system > transfer phase
